Organism: Salvia bowleyana
Source: MapMan bin assignment (PLAZA 5.0)

Genes assigned to this bin (1):
- SalBow7G1393

MapMan bin: Protein homeostasis > ubiquitin-proteasome system > ubiquitin-fold protein conjugation > RUB/NEDD8 conjugation (neddylation) > RUB activating E1 heterodimer > small component AXR1/AXL
Identifier: 19.2.2.3.2.2
Parent bin: Protein homeostasis > ubiquitin-proteasome system > ubiquitin-fold protein conjugation > RUB/NEDD8 conjugation (neddylation) > RUB activating E1 heterodimer
